Caffeine metabolism - Rana temporaria (common frog)
KEGG pathway rtem00232
Organism: Rana temporaria (common frog) (Eukaryotes > Animals > Amphibians > Anura)
Projected from a reference pathway through KEGG orthologs, so not all of it need apply to this organism.
Class: Metabolism > Biosynthesis of other secondary metabolites

## Reactions
* 1-Methylxanthine => 1-Methyluric acid. 1-Methylxanthine + H2O + Oxygen <=> 1-Methyluric acid + Hydrogen peroxide (R07942, EC 1.17.3.2). Catalysed by xanthine dehydrogenase/oxidase: XDH (120937824).
* 1,3,7-Trimethyluric acid => 3,6,8-Trimethylallantoin. 1,3,7-Trimethyluric acid + Oxygen + 2 H2O <=> 3,6,8-Trimethylallantoin + CO2 + Hydrogen peroxide (R07981, EC 1.7.3.3). Catalysed by urate oxidase: 120945980.
* 1,7-Dimethylxanthine <=> 5-Acetylamino-6-formylamino-3-methyluracil (R07940, EC 2.3.1.5). Catalysed by arylamine N-acetyltransferase: 120917951.
* 1,7-Dimethylxanthine => 1,7-Dimethyluric acid. 1,7-Dimethylxanthine + Oxygen + H2O <=> 1,7-Dimethyluric acid + Hydrogen peroxide (R07977, EC 1.17.3.2). Catalysed by xanthine dehydrogenase/oxidase: XDH.
* Theobromine => 3,7-Dimethyluric acid. Theobromine + H2O + Oxygen <=> 3,7-Dimethyluric acid + Hydrogen peroxide (R07978, EC 1.17.3.2). Catalysed by xanthine dehydrogenase/oxidase: XDH.
* 7-Methylxanthine => 7-Methyluric acid. 7-Methylxanthine + Oxygen + H2O <=> 7-Methyluric acid + Hydrogen peroxide (R07979, EC 1.17.3.2). Catalysed by xanthine dehydrogenase/oxidase: XDH.
